Pentose phosphate pathway in Paenacidovorax monticola

Class: Carbohydrate degradation. Proteins placed by automatic annotation (unreviewed entries).

Sub-pathway: D-ribose 5-phosphate from D-ribulose 5-phosphate (non-oxidative stage)
Step 1 of 1: ribose-5-phosphate isomerase (EC 5.3.1.6). Genes: rpiA (H9L24_05180, A0A7H0HIB0)
  aldehydo-D-ribose 5-phosphate = D-ribulose 5-phosphate [RHEA:14657]

Sub-pathway: D-ribulose 5-phosphate from D-glucose 6-phosphate (oxidative stage)
Step 1 of 3: glucose-6-phosphate dehydrogenase (NADP(+)) (EC 1.1.1.49); glucose-6-phosphate dehydrogenase [NAD(P)(+)] (EC 1.1.1.363). Genes: zwf (H9L24_19270, A0A7H0HEN7)
  D-glucose 6-phosphate + NADP(+) = 6-phospho-D-glucono-1,5-lactone + NADPH + H(+) [RHEA:15841]
